One subsystem of EMBL GEMs Terrimonas ferruginea DSM 30193, a genome-scale metabolic model of Terrimonas ferruginea DSM 30193: 5 reactions and 4 genes.
The model file names no subsystems; reactions are grouped by the subsystem or pathway that their identifiers have in BiGG, VMH, KEGG or MetaCyc, so a group may be only a fragment of its pathway.

1. 4 hydroxyphenylacetate 3 monooxygenase FADH2, EC 1.14.14.9
   FADH2 + O2 + 4-Hydroxyphenylacetate -> FAD + H2O + 3-4-Dihydroxyphenylacetate  (cytosol)

2. 3 4 dihydroxyphenylacetate 2 3 dioxygenase, EC 1.13.11.15
   O2 + 3-4-Dihydroxyphenylacetate -> H+ + 2-Hydroxy-5-carboxymethylmuconate-Semialdehyde  (cytosol)

3. 4 carboxy 2 hydroxymuconate 6 semialdehyde dehydrogenase, EC 1.2.1.60
   H2O + NAD+ + 2-Hydroxy-5-carboxymethylmuconate-Semialdehyde -> 2 H+ + NADH + 5-Carboxymethyl-2-hydroxymuconate  (cytosol)
   Genes: WP_038009207.1

4. 5 carboxymethyl 2 hydroxymuconate delta isomerase, EC 5.3.3.10
   5-Carboxymethyl-2-hydroxymuconate -> 5-Carboxy-2-oxohept-3-enedioate  (cytosol)
   Genes: WP_028786165.1

5. 5 carboxy 2 oxohept 3 enedioate decarboxylation
   H+ + 5-Carboxy-2-oxohept-3-enedioate -> CO2 + 2-Hydroxyhepta-2-4-dienedioate  (cytosol)
   Genes: WP_028787770.1 or WP_028788440.1

Genes: WP_038009207.1, WP_028786165.1, WP_028787770.1, WP_028788440.1

Subsystem: 4 hydroxyphenylacetate catabolism